Glyoxylate and dicarboxylate metabolism - Streptomyces akebiae
KEGG pathway sakb00630
Organism: Streptomyces akebiae (Prokaryotes > Bacteria > Actinomycetota > Streptomyces)
Projected from a reference pathway through KEGG orthologs, so not all of it need apply to this organism.
Class: Metabolism > Carbohydrate metabolism

Propanoyl-CoA metabolism, propanoyl-CoA => succinyl-CoA (module M00741, complete in this genome)
1) Propanoyl-CoA => (S)-Methylmalonyl-CoA. ATP + Propanoyl-CoA + HCO3- <=> ADP + Orthophosphate + (S)-Methylmalonyl-CoA (R01859, EC 6.4.1.3). Catalysed by propionyl-CoA carboxylase beta subunit: K1J60_38575; acetyl-CoA/propionyl-CoA/long-chain acyl-CoA carboxylase, biotin carboxylase, biotin carboxyl carrier protein: K1J60_16075; propionyl-CoA/long-chain acyl-CoA carboxylase carboxyl transferase subunit: K1J60_16055; acyl-CoA carboxylase epsilon subunit: K1J60_16060.
2) (S)-Methylmalonyl-CoA => (R)-Methylmalonyl-CoA. (R)-Methylmalonyl-CoA <=> (S)-Methylmalonyl-CoA (R02765, EC 5.1.99.1). Catalysed by methylmalonyl-CoA/ethylmalonyl-CoA epimerase: mce (K1J60_13905).
3) (R)-Methylmalonyl-CoA <=> Succinyl-CoA (R00833, EC 5.4.99.2). Catalysed by methylmalonyl-CoA mutase: K1J60_11125, scpA (K1J60_11130); methylmalonyl-CoA mutase, N-terminal domain: K1J60_16300, K1J60_44105.

Glyoxylate cycle (module M00012, partly present)
1) Acetyl-CoA + Oxaloacetate <=> Citrate. Citrate + CoA <=> Acetyl-CoA + H2O + Oxaloacetate (R00351, EC 2.3.3.1). Catalysed by citrate synthase: K1J60_24670, K1J60_28465.
2) Citrate <=> cis-Aconitate. Citrate <=> cis-Aconitate + H2O (R01325, EC 4.2.1.3). Catalysed by aconitate hydratase A / 2-methylisocitrate dehydratase: acnA (K1J60_10920).
3) cis-Aconitate <=> Isocitrate. Isocitrate <=> cis-Aconitate + H2O (R01900, EC 4.2.1.3). Catalysed by aconitate hydratase A / 2-methylisocitrate dehydratase: acnA.
4) Isocitrate => Glyoxylate. Reaction R00479. No gene is listed for this step.
5) Acetyl-CoA + Glyoxylate <=> (S)-Malate. (S)-Malate + CoA <=> Acetyl-CoA + H2O + Glyoxylate (R00472, EC 2.3.3.9). Catalysed by malate synthase: aceB (K1J60_09280).
6) (S)-Malate <=> Oxaloacetate. (S)-Malate + NAD+ <=> Oxaloacetate + NADH + H+ (R00342, EC 1.1.1.37). Catalysed by malate dehydrogenase: K1J60_16585.

Further reactions
- Acetyl-CoA => Acetoacetyl-CoA. 2 Acetyl-CoA <=> CoA + Acetoacetyl-CoA (R00238, EC 2.3.1.9). Catalysed by acetyl-CoA C-acetyltransferase: K1J60_05475, K1J60_08905, K1J60_13900, K1J60_26295, K1J60_38900, K1J60_39335, K1J60_42685.
- Crotonoyl-CoA => (2S)-Ethylmalonyl-CoA. (2S)-Ethylmalonyl-CoA + NADP+ <=> Crotonoyl-CoA + CO2 + NADPH + H+ (R09291, EC 1.3.1.85). Catalysed by crotonyl-CoA carboxylase/reductase: ccrA (K1J60_45170).
- (2S)-Ethylmalonyl-CoA <=> (2R)-Ethylmalonyl-CoA (R09979, EC 5.1.99.1). Catalysed by methylmalonyl-CoA/ethylmalonyl-CoA epimerase: mce.
- (2R)-Ethylmalonyl-CoA <=> (2S)-Methylsuccinyl-CoA (R09292, EC 5.4.99.63). Catalysed by ethylmalonyl-CoA mutase: K1J60_07750.
- 2-Phosphoglycolate => Glycolate. 2-Phosphoglycolate + H2O <=> Glycolate + Orthophosphate (R01334, EC 3.1.3.18). Catalysed by phosphoglycolate phosphatase: K1J60_24415.
- Glycolate + Oxygen <=> Glyoxylate + Hydrogen peroxide (R00475, EC 1.1.3.15). Catalysed by glycolate dehydrogenase FAD-linked subunit: K1J60_27285.
- Hydrogen peroxide => Oxygen. 2 Hydrogen peroxide <=> Oxygen + 2 H2O (R00009, EC 1.11.1.6). Catalysed by catalase: K1J60_07520.
- Glyoxylate + L-Glutamate => 2-Oxoglutarate + Glycine. Glycine + 2-Oxoglutarate <=> Glyoxylate + L-Glutamate (R00372, EC 2.6.1.-). Catalysed by 2-aminoadipate transaminase: K1J60_18320.
- Glyoxylate => Glycine. L-Alanine + Glyoxylate <=> Pyruvate + Glycine (R00369, EC 2.6.1.-). Catalysed by 2-aminoadipate transaminase: K1J60_18320.
- Glycine => L-Serine. 5,10-Methylenetetrahydrofolate + Glycine + H2O <=> Tetrahydrofolate + L-Serine (R00945, EC 2.1.2.1). Catalysed by glycine hydroxymethyltransferase: K1J60_13385, K1J60_14095, K1J60_16550.
- Glycine => Ammonia. Glycine + Tetrahydrofolate + NAD+ <=> 5,10-Methylenetetrahydrofolate + Ammonia + CO2 + NADH + H+ (R01221, EC 1.4.1.27). Catalysed by glycine cleavage system P protein (glycine dehydrogenase): gcvP (K1J60_37555); dihydrolipoyl dehydrogenase: lpdA (K1J60_03145), lpdA (K1J60_32755); glycine cleavage system T protein (aminomethyltransferase): gcvT (K1J60_13375); glycine cleavage system H protein: gcvH (K1J60_13380).
- Glyoxylate => 2-Hydroxy-3-oxopropanoate. 2 Glyoxylate <=> 2-Hydroxy-3-oxopropanoate + CO2 (R00013, EC 4.1.1.47). Catalysed by tartronate-semialdehyde synthase: gcl (K1J60_09420).
- Formate <=> CO2. Formate + NAD+ <=> H+ + CO2 + NADH (R00519, EC 1.17.1.9). Catalysed by formate dehydrogenase major subunit: fdhF (K1J60_39515); formate dehydrogenase subunit gamma: K1J60_35855.
- Formyl-CoA => Oxalyl-CoA + Formate. Formyl-CoA + Oxalate <=> Formate + Oxalyl-CoA (R07290, EC 2.8.3.16). Catalysed by formyl-CoA transferase: frc (K1J60_07140).
- 2-Oxoglutarate + Glyoxylate => 2-Hydroxy-3-oxoadipate. 2-Hydroxy-3-oxoadipate + CO2 <=> 2-Oxoglutarate + Glyoxylate (R00474, EC 2.2.1.5). Catalysed by multifunctional 2-oxoglutarate metabolism enzyme: K1J60_14405.
- Glycolate => Glyoxylate. Glycolate + Acceptor <=> Glyoxylate + Reduced acceptor (R00476, EC 1.1.99.14). Catalysed by glycolate dehydrogenase FAD-linked subunit: K1J60_27285.
- L-Glutamate => L-Glutamine. ATP + L-Glutamate + Ammonia <=> ADP + Orthophosphate + L-Glutamine (R00253, EC 6.3.1.2). Catalysed by glutamine synthetase: K1J60_02935, K1J60_32470, K1J60_32610, glnA (K1J60_32665), K1J60_36305.
- Hydroxypyruvate <=> 2-Hydroxy-3-oxopropanoate (R01394, EC 5.3.1.22). Catalysed by hydroxypyruvate isomerase: K1J60_00105, K1J60_09410.
- D-Glycerate <=> 2-Hydroxy-3-oxopropanoate. D-Glycerate + NAD+ <=> 2-Hydroxy-3-oxopropanoate + NADH + H+ (R01745, EC 1.1.1.60). Catalysed by 2-hydroxy-3-oxopropionate reductase: K1J60_09415.
- D-Glycerate <=> 2-Hydroxy-3-oxopropanoate. D-Glycerate + NADP+ <=> 2-Hydroxy-3-oxopropanoate + NADPH + H+ (R01747, EC 1.1.1.60). Catalysed by 2-hydroxy-3-oxopropionate reductase: K1J60_09415.
- D-Glycerate => 2-Phospho-D-glycerate. D-Glycerate + ATP <=> 2-Phospho-D-glycerate + ADP (R08572, EC 2.7.1.165). Catalysed by glycerate 2-kinase: K1J60_07785.
- Acetate => Acetyl-CoA. ATP + Acetate + CoA <=> AMP + Diphosphate + Acetyl-CoA (R00235, EC 6.2.1.1). Catalysed by acetyl-CoA synthetase: K1J60_09435, acs (K1J60_19225), acsA (K1J60_39510), K1J60_44085, K1J60_44175.
- 4-Hydroxy-2-oxoglutarate <=> Pyruvate + Glyoxylate (R00470, EC 4.1.3.42). Catalysed by 2-dehydro-3-deoxyphosphogluconate aldolase / (4S)-4-hydroxy-2-oxoglutarate aldolase: K1J60_00460, K1J60_04345, eda (K1J60_31965).
- N-Formylderivatives => Formate. 10-Formyltetrahydrofolate + H2O <=> Formate + Tetrahydrofolate (R00944, EC 3.5.1.10). Catalysed by formyltetrahydrofolate deformylase: purU (K1J60_01525), purU (K1J60_24730).

Compounds on the reference map, across all species
Oxygen; CO2; Ammonia; Pyruvate; Acetyl-CoA; L-Glutamate; 2-Oxoglutarate; Hydrogen peroxide; Acetate; Oxaloacetate; Glycine; Succinate; Glyoxylate; L-Aspartate; Formate; L-Glutamine; L-Serine; Succinyl-CoA; Propanoyl-CoA; Glycerone phosphate; Butanoyl-CoA; (S)-Malate; Citrate; Glycolate; Hydroxypyruvate; 3-Phospho-D-glycerate; Oxalate; D-Glycerate; Glycolaldehyde; Isocitrate; Oxalyl-CoA; Acetoacetyl-CoA; cis-Aconitate; meso-Tartaric acid; 2-Phospho-D-glycerate; (S)-Methylmalonyl-CoA; Formyl-CoA; Crotonoyl-CoA; Pentanoyl-CoA; (R,R)-Tartaric acid; Dihydroxyfumarate; 2-Phosphoglycolate; 4-Hydroxy-2-oxoglutarate; 2-Hydroxy-3-oxopropanoate; D-Ribulose 1,5-bisphosphate; (R)-Methylmalonyl-CoA; Ethylene glycol; Mesaconate; 3-Ethylmalate; 3-Oxalomalate; 3-Propylmalate; Formyl phosphate; 2-Hydroxy-3-oxoadipate; 2-Hydroxy-3-oxosuccinate; trans-2,3-Epoxysuccinate; (R)-3-Hydroxybutanoyl-CoA; L-threo-3-Methylaspartate; L-Malyl-CoA; Iminoaspartate; L-erythro-3-Methylmalyl-CoA; 2-Methylfumaryl-CoA; N-Formylderivatives; (2S)-Ethylmalonyl-CoA; (2S)-Methylsuccinyl-CoA; D-erythro-3-Hydroxyaspartate; (2R)-Ethylmalonyl-CoA; D-Ribulose 1-phosphate

Modules complete in this genome
- Propanoyl-CoA metabolism, propanoyl-CoA => succinyl-CoA (M00741)
- Glycine cleavage system (M00621)

Related pathways
- Glycolysis / Gluconeogenesis; Citrate cycle (TCA cycle); Pentose phosphate pathway; Ascorbate and aldarate metabolism; Fatty acid degradation; Purine metabolism; Alanine, aspartate and glutamate metabolism; Glycine, serine and threonine metabolism; Cysteine and methionine metabolism; Pyruvate metabolism; Carbon fixation by Calvin cycle; Vitamin B6 metabolism; Nitrogen metabolism
